alpha-Linolenic acid metabolism - Nocardia brasiliensis
KEGG pathway nbr00592
Organism: Nocardia brasiliensis (Prokaryotes > Bacteria > Actinomycetota > Nocardia)
The steps and any description are KEGG's general ones. This genome's genes are matched to them by orthology.
Class: Metabolism > Lipid metabolism

Reactions
* OPC8-CoA => trans-2-Enoyl-OPC8-CoA. OPC8-CoA + FAD <=> trans-2-Enoyl-OPC8-CoA + FADH2 (R07888, EC 1.3.3.6). Catalysed by acyl-CoA oxidase: O3I_017835, O3I_022680, O3I_024075, O3I_024515.
* 3-Oxo-OPC8-CoA => OPC6-CoA. OPC6-CoA + Acetyl-CoA <=> CoA + 3-Oxo-OPC8-CoA (R07891, EC 2.3.1.16). Catalysed by acetyl-CoA acyltransferase: O3I_002800, O3I_002865, O3I_003405, O3I_005245, O3I_032645, O3I_035060, O3I_041190.
* OPC6-CoA => trans-2-Enoyl-OPC6-CoA. OPC6-CoA + FAD <=> trans-2-Enoyl-OPC6-CoA + FADH2 (R07892, EC 1.3.3.6). Catalysed by acyl-CoA oxidase: O3I_017835, O3I_022680, O3I_024075, O3I_024515.
* 3-Oxo-OPC6-CoA => OPC4-CoA. OPC4-CoA + Acetyl-CoA <=> CoA + 3-Oxo-OPC6-CoA (R07895, EC 2.3.1.16). Catalysed by acetyl-CoA acyltransferase: O3I_002800, O3I_002865, O3I_003405, O3I_005245, O3I_032645, O3I_035060, O3I_041190.
* OPC4-CoA => trans-2-Enoyl-OPC4-CoA. OPC4-CoA + FAD <=> trans-2-Enoyl-OPC4-CoA + FADH2 (R07896, EC 1.3.3.6). Catalysed by acyl-CoA oxidase: O3I_017835, O3I_022680, O3I_024075, O3I_024515.
* 3-Oxo-OPC4-CoA => (+)-7-Isojasmonic acid CoA. (+)-7-Isojasmonic acid CoA + Acetyl-CoA <=> CoA + 3-Oxo-OPC4-CoA (R07899, EC 2.3.1.16). Catalysed by acetyl-CoA acyltransferase: O3I_002800, O3I_002865, O3I_003405, O3I_005245, O3I_032645, O3I_035060, O3I_041190.
